# Exopolysaccharide biosynthesis - Domibacillus sp. DTU_2020_1001157_1_SI_ALB_TIR_016
KEGG pathway dom00543
Organism: Domibacillus sp. DTU_2020_1001157_1_SI_ALB_TIR_016 (Prokaryotes > Bacteria > Bacilli > Domibacillus)
Derived from the reference map by orthology, which does not show that the pathway is active here.
Class: Metabolism > Glycan biosynthesis and metabolism

Extracellular polysaccharides or exopolysaccharides (EPS) are diverse macromolecules synthesized by microorganisms and secreted into the surrounding environment. Major parts of biofilms for bacterial communities are formed by exopolysaccharides, such as colonic acid, alginate, Psl polysaccharide, poly-N-acetyl-glucosamine and vibrio polysaccharide. Other examples of EPSs include amylovoran and stewartan in plant-pathogenic bacteria, as well as industrially used xanthan.

## Genes
- cysE (RRU94_25550): serine O-acetyltransferase [K00640; EC 2.3.1.30]
- RRU94_10725: MraY family glycosyltransferase [K02851; EC 2.7.8.33, 2.7.8.35]
